A KEGG organism pathway
Organism: Erwinia sp. E602 (Prokaryotes > Bacteria > Enterobacteria > Erwinia)
Genes are placed on KEGG's reference pathway by orthology. The organism may not use every step.

Genes:
* mutS (GKQ23_05920): (GenBank) DNA mismatch repair protein MutS [K03555]
* mutL (GKQ23_21155): (GenBank) DNA mismatch repair endonuclease MutL [K03572]
* mutH (GKQ23_05560): (GenBank) DNA mismatch repair endonuclease MutH [K03573]
* uvrD (GKQ23_22430): (GenBank) DNA helicase II [K03657; EC 5.6.2.4]
* sbcB (GKQ23_09240): (GenBank) exodeoxyribonuclease I [K01141; EC 3.1.11.1]
* xseA (GKQ23_07050): (GenBank) exodeoxyribonuclease VII large subunit [K03601; EC 3.1.11.6]
* xseB (GKQ23_18670): (GenBank) exodeoxyribonuclease VII small subunit [K03602; EC 3.1.11.6]
* exoX (GKQ23_10795): (GenBank) exodeoxyribonuclease X [K10857; EC 3.1.11.-]
* exoX (GKQ23_14030): (GenBank) exodeoxyribonuclease X [K10857; EC 3.1.11.-]
* recJ (GKQ23_05400): (GenBank) single-stranded-DNA-specific exonuclease RecJ [K07462; EC 3.1.-.-]
* GKQ23_21840: single-stranded DNA-binding protein SSB1 [K03111]
* dnaE (GKQ23_19350): (GenBank) DNA polymerase III subunit alpha [K02337; EC 2.7.7.7]
* dnaN (GKQ23_01415): (GenBank) DNA polymerase III subunit beta [K02338; EC 2.7.7.7]
* GKQ23_18410: DNA polymerase III subunit gamma/tau [K02343; EC 2.7.7.7]
* holA (GKQ23_17585): (GenBank) DNA polymerase III subunit delta [K02340; EC 2.7.7.7]
* holB (GKQ23_15315): (GenBank) DNA polymerase III subunit delta' [K02341; EC 2.7.7.7]
* dnaQ (GKQ23_19205): (GenBank) DNA polymerase III subunit epsilon [K02342; EC 2.7.7.7]
* GKQ23_14020: DNA polymerase III subunit theta [K02345; EC 2.7.7.7]
* GKQ23_04010: DNA polymerase III subunit chi [K02339; EC 2.7.7.7]
* GKQ23_20460: DNA polymerase III subunit psi [K02344; EC 2.7.7.7]
* ligA (GKQ23_07550): (GenBank) NAD-dependent DNA ligase LigA [K01972; EC 6.5.1.2]
* ligB (GKQ23_23175): (GenBank) NAD-dependent DNA ligase LigB [K01972; EC 6.5.1.2]
* GKQ23_02875: adenine-specific DNA-methyltransferase [K06223; EC 2.1.1.72]
* GKQ23_15710: Dam family site-specific DNA-(adenine-N6)-methyltransferase [K06223; EC 2.1.1.72]

The pathway described above: Mismatch repair - Erwinia sp. E602
KEGG pathway erwe03430
Class: Genetic Information Processing > Replication and repair

DNA mismatch repair (MMR) is a highly conserved biological pathway that plays a key role in maintaining genomic stability. MMR corrects DNA mismatches generated during DNA replication, thereby preventing mutations from becoming permanent in dividing cells. MMR also suppresses homologous recombination and was recently shown to play a role in DNA damage signaling. Defects in MMR are associated with genome-wide instability, predisposition to certain types of cancer including HNPCC, resistance to certain chemotherapeutic agents, and abnormalities in meiosis and sterility in mammalian systems. The Escherichia coli MMR pathway has been extensively studied and is well characterized. In E. coli, the mismatch-activated MutS-MutL-ATP complex licenses MutH to incise the nearest unmethylated GATC sequence. UvrD and an exonuclease generate a gap. This gap is filled by pol III and DNA ligase. The GATC sites are then methylated by Dam. Several human MMR proteins have been identified based on their homology to E. coli MMR proteins. These include human homologs of MutS and MutL. Although E. coli MutS and MutL proteins are homodimers, human MutS and MutL homologs are heterodimers. The role of hemimethylated dGATC sites as a signal for strand discrimination is not conserved from E. coli to human. Human MMR is presumed to be nick-directed in vivo, and is thought to discriminate daughter and template strands using a strand-specific nick.
